Peptidoglycan biosynthesis - Burkholderia mallei NCTC 10247
KEGG pathway bmaz00550
Organism: Burkholderia mallei NCTC 10247 (Prokaryotes > Bacteria > Betaproteobacteria > Burkholderia)
Derived from the reference map by orthology, which does not show that the pathway is active here.
Class: Metabolism > Glycan biosynthesis and metabolism

Reactions
UDP-N-acetyl-alpha-D-glucosamine => UDP-N-acetyl-3-(1-carboxyvinyl)-D-glucosamine. Phosphoenolpyruvate + UDP-N-acetyl-alpha-D-glucosamine <=> UDP-N-acetyl-3-(1-carboxyvinyl)-D-glucosamine + Orthophosphate (R00660, EC 2.5.1.7). Catalysed by UDP-N-acetylglucosamine 1-carboxyvinyltransferase: BM44_4242, murA (BM44_565).
UDP-N-acetyl-3-(1-carboxyvinyl)-D-glucosamine => UDP-N-acetylmuramate. UDP-N-acetylmuramate + NAD+ <=> UDP-N-acetyl-3-(1-carboxyvinyl)-D-glucosamine + NADH + H+ (R03191, EC 1.3.1.98). Catalysed by UDP-N-acetylmuramate dehydrogenase: murB (BM44_2855).
UDP-N-acetylmuramate => UDP-N-acetylmuramoyl-L-alanine. ATP + UDP-N-acetylmuramate + L-Alanine <=> ADP + Orthophosphate + UDP-N-acetylmuramoyl-L-alanine (R03193, EC 6.3.2.8). Catalysed by UDP-N-acetylmuramate--alanine ligase: murC (BM44_136).
UDP-N-acetylmuramoyl-L-alanine => UDP-N-acetylmuramoyl-L-alanyl-D-glutamate. ATP + UDP-N-acetylmuramoyl-L-alanine + D-Glutamate <=> ADP + Orthophosphate + UDP-N-acetylmuramoyl-L-alanyl-D-glutamate (R02783, EC 6.3.2.9). Catalysed by UDP-N-acetylmuramoylalanine--D-glutamate ligase: murD (BM44_139).
UDP-N-acetylmuramoyl-L-alanyl-gamma-D-glutamyl-L-lysine + D-Alanyl-D-alanine => UDPMurNAc(oyl-L-Ala-D-gamma-Glu-L-Lys-D-Ala-D-Ala). ATP + UDP-N-acetylmuramoyl-L-alanyl-gamma-D-glutamyl-L-lysine + D-Alanyl-D-alanine <=> ADP + Orthophosphate + UDPMurNAc(oyl-L-Ala-D-gamma-Glu-L-Lys-D-Ala-D-Ala) (R04573, EC 6.3.2.10). Catalysed by UDP-N-acetylmuramoyl-tripeptide--D-alanyl-D-alanine ligase: murF (BM44_141).
UDPMurNAc(oyl-L-Ala-D-gamma-Glu-L-Lys-D-Ala-D-Ala) + di-trans,poly-cis-Undecaprenyl phosphate => MurAc(oyl-L-Ala-D-gamma-Glu-L-Lys-D-Ala-D-Ala)-diphospho-undecaprenol. UDPMurNAc(oyl-L-Ala-D-gamma-Glu-L-Lys-D-Ala-D-Ala) + di-trans,poly-cis-Undecaprenyl phosphate <=> UMP + MurAc(oyl-L-Ala-D-gamma-Glu-L-Lys-D-Ala-D-Ala)-diphospho-undecaprenol (R05629, EC 2.7.8.13). Catalysed by phospho-N-acetylmuramoyl-pentapeptide-transferase: mraY (BM44_140).
MurAc(oyl-L-Ala-D-gamma-Glu-L-Lys-D-Ala-D-Ala)-diphospho-undecaprenol => Undecaprenyl-diphospho-N-acetylmuramoyl-(N-acetylglucosamine)-L-alanyl-gamma-D-glutamyl-L-lysyl-D-alanyl-D-alanine. MurAc(oyl-L-Ala-D-gamma-Glu-L-Lys-D-Ala-D-Ala)-diphospho-undecaprenol + UDP-N-acetyl-alpha-D-glucosamine <=> Undecaprenyl-diphospho-N-acetylmuramoyl-(N-acetylglucosamine)-L-alanyl-gamma-D-glutamyl-L-lysyl-D-alanyl-D-alanine + UDP (R05662, EC 2.4.1.227). Catalysed by UDP-N-acetylglucosamine--N-acetylmuramyl-(pentapeptide) pyrophosphoryl-undecaprenol N-acetylglucosamine transferase: murG (BM44_137).
UDP-N-acetylmuramoyl-L-alanyl-D-glutamate => UDP-N-acetylmuramoyl-L-alanyl-gamma-D-glutamyl-meso-2,6-diaminopimelate. ATP + UDP-N-acetylmuramoyl-L-alanyl-D-glutamate + meso-2,6-Diaminoheptanedioate <=> ADP + Orthophosphate + UDP-N-acetylmuramoyl-L-alanyl-gamma-D-glutamyl-meso-2,6-diaminopimelate (R02788, EC 6.3.2.13). Catalysed by UDP-N-acetylmuramoyl-L-alanyl-D-glutamate--2,6-diaminopimelate ligase: murE (BM44_142).
UDP-N-acetylmuramoyl-L-alanyl-gamma-D-glutamyl-meso-2,6-diaminopimelate + D-Alanyl-D-alanine => UDP-N-acetylmuramoyl-L-alanyl-D-glutamyl-6-carboxy-L-lysyl-D-alanyl-D-alanine. ATP + UDP-N-acetylmuramoyl-L-alanyl-gamma-D-glutamyl-meso-2,6-diaminopimelate + D-Alanyl-D-alanine <=> ADP + Orthophosphate + UDP-N-acetylmuramoyl-L-alanyl-D-glutamyl-6-carboxy-L-lysyl-D-alanyl-D-alanine (R04617, EC 6.3.2.10). Catalysed by UDP-N-acetylmuramoyl-tripeptide--D-alanyl-D-alanine ligase: murF.
UDP-N-acetylmuramoyl-L-alanyl-D-glutamyl-6-carboxy-L-lysyl-D-alanyl-D-alanine + di-trans,poly-cis-Undecaprenyl phosphate => Undecaprenyl-diphospho-N-acetylmuramoyl-L-alanyl-D-glutamyl-meso-2,6-diaminopimeloyl-D-alanyl-D-alanine. UDP-N-acetylmuramoyl-L-alanyl-D-glutamyl-6-carboxy-L-lysyl-D-alanyl-D-alanine + di-trans,poly-cis-Undecaprenyl phosphate <=> UMP + Undecaprenyl-diphospho-N-acetylmuramoyl-L-alanyl-D-glutamyl-meso-2,6-diaminopimeloyl-D-alanyl-D-alanine (R05630, EC 2.7.8.13). Catalysed by phospho-N-acetylmuramoyl-pentapeptide-transferase: mraY.
Undecaprenyl-diphospho-N-acetylmuramoyl-L-alanyl-D-glutamyl-meso-2,6-diaminopimeloyl-D-alanyl-D-alanine => Undecaprenyl-diphospho-N-acetylmuramoyl-(N-acetylglucosamine)-L-alanyl-D-glutamyl-meso-2,6-diaminopimeloyl-D-alanyl-D-alanine. Undecaprenyl-diphospho-N-acetylmuramoyl-L-alanyl-D-glutamyl-meso-2,6-diaminopimeloyl-D-alanyl-D-alanine + UDP-N-acetyl-alpha-D-glucosamine <=> Undecaprenyl-diphospho-N-acetylmuramoyl-(N-acetylglucosamine)-L-alanyl-D-glutamyl-meso-2,6-diaminopimeloyl-D-alanyl-D-alanine + UDP (R05032, EC 2.4.1.227). Catalysed by UDP-N-acetylglucosamine--N-acetylmuramyl-(pentapeptide) pyrophosphoryl-undecaprenol N-acetylglucosamine transferase: murG.
UDP-N-acetyl-3-(1-carboxyvinyl)-D-glucosamine => UDP-N-acetylmuramate. UDP-N-acetylmuramate + NADP+ <=> UDP-N-acetyl-3-(1-carboxyvinyl)-D-glucosamine + NADPH + H+ (R03192, EC 1.3.1.98). Catalysed by UDP-N-acetylmuramate dehydrogenase: murB.
D-Alanine <=> D-Alanyl-D-alanine. ATP + 2 D-Alanine <=> ADP + Orthophosphate + D-Alanyl-D-alanine (R01150, EC 6.3.2.4). Catalysed by D-alanine-D-alanine ligase: BM44_135.
trans,trans-Farnesyl diphosphate => di-trans,poly-cis-Undecaprenyl diphosphate. trans,trans-Farnesyl diphosphate + 8 Isopentenyl diphosphate <=> di-trans,poly-cis-Undecaprenyl diphosphate + 8 Diphosphate (R06447, EC 2.5.1.31). Catalysed by undecaprenyl diphosphate synthase: uppS (BM44_1802).
di-trans,poly-cis-Undecaprenyl diphosphate => di-trans,poly-cis-Undecaprenyl phosphate. di-trans,poly-cis-Undecaprenyl diphosphate + H2O <=> di-trans,poly-cis-Undecaprenyl phosphate + Orthophosphate (R05627, EC 3.6.1.27). Catalysed by undecaprenyl-diphosphatase: uppP (BM44_1186); undecaprenyl-diphosphatase: BM44_3640.

Other genes on the map
mtgA (BM44_78): monofunctional biosynthetic peptidoglycan transglycosylase [K03814; EC 2.4.99.28]
BM44_1852: penicillin-binding , 1A family protein [K05366; EC 2.4.99.28, 3.4.16.4]
BM44_3712: penicillin binding transpeptidase domain protein [K05366; EC 2.4.99.28, 3.4.16.4]
BM44_532: penicillin-binding , 1A family protein [K05366; EC 2.4.99.28, 3.4.16.4]
pbpC (BM44_4747): penicillin-binding protein 1C [K05367; EC 2.4.99.28]
ftsW (BM44_138): cell division protein FtsW [K03588; EC 2.4.99.28]
mrdB (BM44_918): rod shape-determining protein RodA [K05837; EC 2.4.99.28]
mrdA (BM44_917): penicillin-binding protein 2 [K05515; EC 3.4.16.4]
BM44_143: penicillin binding transpeptidase domain protein [K03587; EC 3.4.16.4]
BM44_4335: penicillin binding transpeptidase domain protein [K03587; EC 3.4.16.4]
BM44_4357: penicillin binding transpeptidase domain protein [K03587; EC 3.4.16.4]
BM44_175: D-alanyl-D-alanine carboxypeptidase family protein [K07258; EC 3.4.16.4]
BM44_4356: D-alanyl-D-alanine carboxypeptidase family protein [K07258; EC 3.4.16.4]
dacB (BM44_2922): D-alanyl-D-alanine carboxypeptidase/D-alanyl-D-alanine-endopeptidase [K07259; EC 3.4.16.4, 3.4.21.-]
